Organism: Fragaria vesca
Source: MapMan bin assignment (PLAZA 5.0)

Genes assigned to this bin (2):
- FvH4_2g26850
- FvH4_6g40470

MapMan bin: Lipid metabolism > lipid trafficking > endoplasmic reticulum-plastid lipid transfer > long-chain acyl-CoA synthetase (LACS9)
Identifier: 5.8.2.5
Parent bin: Lipid metabolism > lipid trafficking > endoplasmic reticulum-plastid lipid transfer
